Gut microbiome atlas model msp_0830: beta-Alanine metabolism
Organism: unclassified Rhodospirillaceae (metagenomic species pangenome msp_0830)
3 reactions.
The model file names no subsystems; reactions are grouped by the subsystem or pathway that their identifiers have in BiGG, VMH, KEGG or MetaCyc, so a group may be only a fragment of its pathway.

- L-Aspartate + H+ => CO2 + beta-Alanine in the cytosol. L-Aspartate 1-carboxy-lyase (EC 4.1.1.11, 4.1.1.15), no gene assigned.
- ATP + beta-Alanine + Pantoate => PPi + AMP + PAN in the cytosol. (R)-Pantoate:beta-alanine ligase (AMP-forming) (EC 6.3.2.1), no gene assigned.
- 3-Hydroxypropanoyl-CoA <=> H2O + Acrylyl-CoA in the cytosol. 3-Hydroxypropionyl-CoA hydro-lyase (EC 4.2.1.17), no gene assigned.